One subsystem of EMBL GEMs Planctomicrobium piriforme DSM 26348, a genome-scale metabolic model of Planctomicrobium piriforme DSM 26348: 8 reactions and 5 genes.
The model file names no subsystems; reactions are grouped by the subsystem or pathway that their identifiers have in BiGG, VMH, KEGG or MetaCyc, so a group may be only a fragment of its pathway.

1. Murein D,D-endopeptidase (murein5px4p) (periplasm)
   H2O + Two disacharide linked murein units, pentapeptide crosslinked tetrapeptide (A2pm->D-ala) (middle of chain) => Two linked disacharide pentapeptide and tetrapeptide murein units (uncrosslinked, middle of chain)  (periplasm)
   Genes: WP_092054417.1

2. Murein D,D-endopeptidase (murein4px4px4p) (periplasm)
   H2O + Three disacharide linked murein units (tetrapeptide crosslinked tetrapeptide (A2pm->D-ala) & tetrapeptide corsslinked tetrapeptide (A2pm->D-ala)) (middle of chain) => Three disacharide linked murein units (tetrapeptide crosslinked tetrapeptide (A2pm->D-ala), one uncrosslinked tetrapaptide) (middle of chain)  (periplasm)
   Genes: WP_092054417.1

3. Murein lytic transglycosylase (murein4px4p4p) (periplasm)
   Three disacharide linked murein units (tetrapeptide crosslinked tetrapeptide (A2pm->D-ala), one uncrosslinked tetrapaptide) (middle of chain) => N-Acetyl-D-glucosamine(anhydrous)N-Acetylmuramyl-tetrapeptide + Two disacharide linked murein units, tetrapeptide corsslinked tetrapeptide (A2pm->D-ala) (middle of chain)  (periplasm)
   Genes: WP_092055424.1

4. N-Acetyl-D-glucosamine(anhydrous)N-Acetylmuramyl-tetrapeptide amidase (periplasm)
   N-Acetyl-D-glucosamine(anhydrous)N-Acetylmuramyl-tetrapeptide + H2O => L-alanine-D-glutamate-meso-2,6-diaminoheptanedioate-D-alanine + N-Acetyl-D-glucosamine(anhydrous)N-Acetylmuramic acid  (periplasm)

5. Murein D,D-endopeptidase (murein4px4p) (periplasm)
   H2O + Two disacharide linked murein units, tetrapeptide corsslinked tetrapeptide (A2pm->D-ala) (middle of chain) => Two linked disacharide tetrapeptide murein units (uncrosslinked, middle of chain)  (periplasm)
   Genes: WP_092054417.1

6. Murein L,D-endopeptidase (murein5px3p) (periplasm)
   H2O + Two disacharide linked murein units, pentapeptide corsslinked tripeptide (A2pm->A2pm) (middle of chain) => Two linked disacharide pentapeptide and tripeptide murein units (uncrosslinked, middle of chain)  (periplasm)
   Genes: WP_092048132.1 or WP_092050318.1 or WP_092051185.1

7. Murein lytic transglycosylase (murein3p3p) (periplasm)
   Two linked disacharide tripeptide murein units (uncrosslinked, middle of chain) => 2 N-Acetyl-D-glucosamine(anhydrous)N-Acetylmuramyl-tripeptide  (periplasm)
   Genes: WP_092055424.1

8. N-Acetyl-D-glucosamine(anhydrous)N-Acetylmuramyl-tripeptide amidase (periplasm)
   N-Acetyl-D-glucosamine(anhydrous)N-Acetylmuramyl-tripeptide + H2O => L-alanine-D-glutamate-meso-2,6-diaminoheptanedioate + N-Acetyl-D-glucosamine(anhydrous)N-Acetylmuramic acid  (periplasm)

Genes: WP_092054417.1, WP_092048132.1, WP_092050318.1, WP_092051185.1, WP_092055424.1

Subsystem: Murein Recycling